Organism: Galdieria sulphuraria

Inferred computationally, by protein orthology, from the curated rice pathway; names of forms and residue numbers follow that pathway's proteins.

Steps in order:

1. GA14+O2+alpha-ketoglutarate->GA37+CO2+succinate
Reaction: GA14 + O2 + 2OG => GA37 + CO2 + SUCCA
Location: cytosol
Where:
  GA14 = gibberellin A14
  2OG = 2-oxoglutarate(2-)
  GA37 = gibberellin A37
  SUCCA = succinate(2-)
Leads to: step 2

2. GA37+alpha-ketoglutarate+O2->GA36+succinate+CO2+H2O
Reaction: GA37 + 2OG + O2 => GA36 + SUCCA + CO2 + H2O
Location: cytosol
Where:
  GA36 = gibberellin A36
Leads to: step 3

3. GA36+O2+alpha-ketoglutarate->GA4+succinate+CO2
Reaction: GA36 + O2 + 2OG => GA4 + SUCCA + CO2
Location: cytosol
Where:
  GA4 = gibberellin A4

Pathway: Gibberellin biosynthesis II (early C-3 hydroxylation)
Plant Reactome R-GSU-1119377; GO: gibberellin biosynthetic process (GO:0009686)

Part of: Hormone signaling, transport, and metabolism